DNA replication in Bacteroides reticulotermitis JCM 10512

Class: Genetic information processing. Proteins placed by automatic annotation (unreviewed entries).

Member: ribonucleoside-diphosphate reductase (EC 1.17.4.1). Genes: JCM10512_2499 (W4UU75), JCM10512_2500 (W4UUI9)
  a 2'-deoxyribonucleoside 5'-diphosphate + [thioredoxin]-disulfide + H2O = a ribonucleoside 5'-diphosphate + [thioredoxin]-dithiol [RHEA:23252]
